Gut microbiome atlas model msp_0508, a genome-scale metabolic model of unclassified Bacteroidales (metagenomic species pangenome msp_0508): subsystems with one or two reactions
The model file names no subsystems; reactions are grouped by the subsystem or pathway that their identifiers have in BiGG, VMH, KEGG or MetaCyc, so a group may be only a fragment of its pathway.

- H2O + PPi → 2 Phosphate + 2 H+ in the cytosol. Pyrophosphate phosphohydrolase (EC 3.6.1.1), no gene assigned.
Subsystem: (aminomethyl)phosphonate degradation

- 2 Putrescine ⇌ NH3 + Homospermidine in the cytosol. Putrescine:putrescine 4-aminobutyltransferase (ammonia-forming) (EC 2.5.1.44), no gene assigned.
Subsystem: Tropane, piperidine and pyridine alkaloid biosynthesis

- NAD + CoA + Pyruvate → NADH + CO2 + Acetyl-CoA in the cytosol. pyruvate:NAD+ 2-oxidoreductase (CoA-acetylating) (EC 1.2.4.1, 1.8.1.4, 2.3.1.12, 1.2.1.51), no gene assigned.
Subsystem: pyruvate fermentation to acetate and lactate I

- 2 O2- → O2 + H2O2 in the cytosol. Superoxide:superoxide oxidoreductase (EC 1.15.1.1), no gene assigned.
Subsystem: superoxide radicals degradation

- H2O + Glucose-1-phosphate → Phosphate + D-Glucose + H+ in the cytosol. D-Glucose-1-phosphate phosphohydrolase (EC 3.1.3.10), no gene assigned.
Subsystem: glucose and glucose-1-phosphate degradation

- L-Alanine ⇌ D-Alanine in the cytosol. L-Alanine racemase (EC 5.1.1.1), no gene assigned.
- ATP + 2 D-Alanine → ADP + Phosphate + H+ + Ala-Ala in the cytosol. D-AlanineD-Alanine ligase (ADP-forming) (EC 6.3.2.4), no gene assigned.
Subsystem: D-Alanine metabolism

- H2O + GTP → Formate + H+ + 7,8-Dihydroneopterin 3'-triphosphate in the cytosol. GTP 7,8-8,9-dihydrolase (EC 3.5.4.16), no gene assigned.
Subsystem: superpathway of chorismate metabolism

- MTTL + O-Acetyl-L-homoserine → Acetate + L-Methionine + H+ in the cytosol. O-Acetyl-L-homoserine acetate-lyase (adding methanethiol) (EC 2.5.1.49, 4.2.99.10), no gene assigned.
Subsystem: S-methyl-5-thio-alpha-D-ribose 1-phosphate degradation II

- D-Glucose + D-Fructose → Gluconolactone + Sorbitol in the cytosol. D-Glucose:D-fructose oxidoreductase (EC 1.1.99.28), no gene assigned.
Subsystem: sorbitol biosynthesis II

- ATP + CoA + H+ + Propionate → PPi + AMP + Propionyl-CoA in the cytosol. Propanoate:CoA ligase (AMP-forming) (EC 6.2.1.17, 6.2.1.1), no gene assigned.
Subsystem: beta-alanine biosynthesis II

- H2O + Choline sulfate → Sulfate + H+ + Choline in the cytosol. Choline sulfate sulfohydrolase (EC 3.1.6.6), no gene assigned.
Subsystem: choline-O-sulfate degradation

- D-fructose-6-phosphate + Glyceraldehyde3-phosphate ⇌ D-Xylulose5-phosphate + D-Erythrose4-phosphate in the cytosol. D-Fructose 6-phosphate:D-glyceraldehyde-3-phosphate glycolaldehyde (EC 2.2.1.1), no gene assigned.
- Sedoheptulose 1,7-bisphosphate ⇌ Glycerone-phosphate + D-Erythrose4-phosphate in the cytosol. Sedoheptulose 1,7-bisphosphate D-glyceraldehyde-3-phosphate-lyase (EC 4.1.2.13), no gene assigned.
Subsystem: Carbon fixation in photosynthetic organisms

- H2O + NAD + p-Hydroxybenzaldehyde → NADH + 2 H+ + 4-Hydroxybenzoate in the cytosol. 4-hydroxybenzaldehyde:NAD+ oxidoreductase (EC 1.2.1.28, 1.2.1.64, 1.2.1.67), no gene assigned.
- NADH + H+ + Benzoylsuccinyl-CoA → NAD + (Hydroxymethylphenyl)succinyl-CoA in the cytosol. (3S)-3-Hydroxyacyl-CoA:NAD+ oxidoreductase (EC 1.1.1.35), no gene assigned.
Subsystem: Toluene degradation

- HMG-CoA ⇌ Acetyl-CoA + Acetoacetate in the cytosol. (S)-3-Hydroxy-3-methylglutaryl-CoA acetoacetate-lyase (EC 4.1.3.4), no gene assigned.
Subsystem: Synthesis and degradation of ketone bodies

- UDP-galactose + Undecaprenylphosphate ⇌ UMP + alpha-D-Galactosyl-diphosphoundecaprenol in the cytosol. UDP galactose:undecaprenyl-phosphate galactose phosphotransferase (EC 2.7.8.6), no gene assigned.
Subsystem: succinoglycan biosynthesis

- D-Arabinose ⇌ D-Ribulose in the cytosol. D-Arabinose ketol-isomerase (EC 5.3.1.3), no gene assigned.
Subsystem: D-arabinose degradation II

- NADH + H+ + 5-Dehydrogluconate → NAD + GLCN in the cytosol. D-Gluconate:NAD+ 5-oxidoreductase (EC 1.1.1.69), no gene assigned.
- NADPH + H+ + 5-Dehydrogluconate → NADP + GLCN in the cytosol. D-Gluconate:NADP+ 5-oxidoreductase (EC 1.1.1.69), no gene assigned.
Subsystem: L-idonate degradation

- ATP + Sedoheptulose7-phosphate → ADP + Sedoheptulose 1,7-bisphosphate in the cytosol. ATP:Sedoheptulose 7-phosphate 1-phosphotransferase (EC 2.7.1.11), no gene assigned.
Subsystem: sedoheptulose bisphosphate bypass

- Putrescine + Spermidine ⇌ 1,3-Propanediamine + Homospermidine in the cytosol. Spermidine:putrescine 4-aminobutyltransferase (EC 2.5.1.45, 2.5.1.44), no gene assigned.
Subsystem: homospermidine biosynthesis

- Pyruvate + L-Aspartate4-semialdehyde → 2 H2O + H+ + Dihydrodipicolinate in the cytosol. L-Aspartate-4-semialdehyde hydro-lyase (adding pyruvate and (EC 4.2.1.52), no gene assigned.
Subsystem: L-lysine biosynthesis I

- H2O + (R)-Amygdalin → D-Glucose + (R)-Prunasin in the cytosol. amygdalin beta-glucosidase (EC 3.2.1.117), no gene assigned.
- H2O + (R)-Prunasin → D-Glucose + Mandelonitrile in the cytosol. (R)-Prunasin beta-D-glucohydrolase (EC 3.2.1.118), no gene assigned.
Subsystem: Cyanoamino acid metabolism

- NADH + H+ + 3alpha,12alpha-Dihydroxy-7-oxo-5beta-cholanate → NAD + Cholate in the cytosol. 3alpha,7alpha,12alpha-Trihydroxy-5beta-cholanate:NAD+ (EC 1.1.1.159), no gene assigned.
Subsystem: glycocholate metabolism (bacteria)

- 2 H2O + NAD + Glucurone → NADH + 3 H+ + D-Glucarate in the cytosol. D-Glucuronolactone:NAD+ oxidoreductase (EC 1.2.1.3), no gene assigned.
- H2O + L-Galactose 1-phosphate → Phosphate + H+ + L-Galactose in the cytosol. rxn07489 (EC 3.1.3.-), no gene assigned.
Subsystem: Ascorbate and aldarate metabolism

- H2O + NADP + 2,4-Diaminopentanoate ⇌ NADPH + NH3 + H+ + 2-Amino-4-oxopentanoate in the cytosol. D-threo-2,4-diaminopentanoate:NADP+ oxidoreductase(phosphorylating) (EC 1.2.1.12, 1.4.1.12), no gene assigned.
Subsystem: D-Arginine and D-ornithine metabolism

- H2O + 3-Ketolactose → beta-D-Glucose + 3-Keto-beta-D-galactose in the cytosol. 3-Ketolactose galactohydrolase (EC 3.2.1.23), no gene assigned.
Subsystem: lactose degradation II

- H2O + beta-D-Glucosyl-2-coumarinate → D-Glucose + 2-Coumarinate in the cytosol. beta-D-Glucosyl-2-coumarinate glucohydrolase (EC 3.2.1.21), no gene assigned.
- S-Adenosyl-L-methionine + 5-Hydroxyferuloyl-CoA ⇌ S-Adenosyl-homocysteine + H+ + Sinapoyl-CoA in the cytosol. S-adenosyl-L-methionine:caffeoyl-CoA 3-O-methyltransferase (EC 2.1.1.104), no gene assigned.
Subsystem: Phenylpropanoid biosynthesis

- NAD + Phthalate-4,5-cis-dihydrodiol → NADH + H+ + 4,5-Dihydroxyphthalate in the cytosol. cis-4,5-dihydroxycyclohexa-1(6),2-diene-1,2-dicarboxylate:NAD+ (EC 1.3.1.64), no gene assigned.
Subsystem: Polycyclic aromatic hydrocarbon degradation

- H2O + Chloroacetic acid ⇌ H+ + Cl- + Glycolate in the cytosol. Chloroacetic acid halidohydrolase (EC 3.8.1.2, 3.8.1.3), no gene assigned.
Subsystem: Chlorocyclohexane and chlorobenzene degradation

- Acrylamide → H2O + Vinyl cyanide in the cytosol. acrylamide hydro-lyase (EC 4.2.1.84), no gene assigned.
- H2O + Benzyl cyanide → 2-Phenylacetamide in the cytosol. 2-phenylacetamide hydro-lyase (nitrile-forming) (EC 4.2.1.84), no gene assigned.
Subsystem: Styrene degradation

- NADH + FMN + H+ → NAD + FMNH2 in the cytosol. FMNH2:NAD+ oxidoreductase (EC 1.5.1.29), no gene assigned.
- NADPH + FMN + H+ → NADP + FMNH2 in the cytosol. FMNH2:NADP+ oxidoreductase (EC 1.5.1.29), no gene assigned.
Subsystem: Butirosin and neomycin biosynthesis

- NADPH + H+ + 2'-Hydroformononetin ⇌ NADP + Vestitone in the cytosol. vestitone:NADP+ oxidoreductase (EC 1.3.1.45), no gene assigned.
Subsystem: Isoflavonoid biosynthesis

- ribose-5-phosphate + Aminofructose 6-phosphate → Sedoheptulose7-phosphate + Iminoerythrose 4-phosphate in the cytosol. sedoheptulose-7-phosphate:D-glyceraldehyde-3-phosphate (EC 2.2.1.1), no gene assigned.
Subsystem: Biosynthesis of ansamycins

- NADP + 1,2-Dihydronaphthalene-1,2-diol → NADPH + H+ + 1,2-Naphthalenediol in the cytosol. 1,2-Dihydronaphthalene-1,2-diol dehydrogenase (EC 1.3.1.20), no gene assigned.
- NAD + Chloral hydrate → NADH + 2 H+ + Trichloroacetate in the cytosol. Chloral:NAD(P)+ oxidoreductase (EC 1.2.1.5), no gene assigned.
Subsystem: Metabolism of xenobiotics by cytochrome P450

- GDP-4-dehydro-D-rhamnose ⇌ GDP-4-keto-6-L-deoxygalactose in the cytosol. rxn04865 (EC 1.1.1.271), no gene assigned.
Subsystem: colanic acid building blocks biosynthesis

- S-Adenosyl-homocysteine + H+ + Precorrin 2 → S-Adenosyl-L-methionine + Precorrin 1 in the cytosol. S-adenosyl-L-methionine:precorrin-1 C-methyltransferase (EC 2.1.1.107), no gene assigned.
- S-Adenosyl-homocysteine + H+ + Precorrin 1 → S-Adenosyl-L-methionine + UroporphyrinogenIII in the cytosol. S-adenosyl-L-methionine:uroporphyrinogen-III C-methyltransferase (EC 2.1.1.107), no gene assigned.
Subsystem: adenosylcobalamin biosynthesis II (aerobic)

- Phosphate + H+ + 2-alpha-D-Glucosyl-D-glucose ⇌ D-Glucose + beta-D-Glucose 1-phosphate in the cytosol. 2-alpha-D-glucosyl-D-glucose:phosphate beta-D-glucosyltransferase (EC 2.4.1.230), no gene assigned.
Subsystem: kojibiose degradation

- ATP + CoA + H+ + N-Methylanthranilate → PPi + AMP + N-Methylanthraniloyl-CoA in the cytosol. N-Methylanthranilate:CoA ligase (AMP-forming) (EC 6.2.1.32), no gene assigned.
Subsystem: Acridone alkaloid biosynthesis

- ATP + CoA + H+ + Myristic acid → PPi + AMP + Myristoyl-CoA in the cytosol. fatty-acid--CoA ligase (tetradecanoate) (EC 6.2.1.3), no gene assigned.
Subsystem: long-chain fatty acid activation

- GDP-mannose + Dolichyl phosphate ⇌ GDP + Dolichyl phosphate D-mannose in the cytosol. GDPmannose:dolichyl-phosphate O-beta-D-mannosyltransferase (EC 2.4.1.83), no gene assigned.
Subsystem: N-Glycan biosynthesis

- S-Ribosylhomocysteine → Homocysteine + 4-5-dihydroxy-2-3-pentanedione in the cytosol. S-(5-deoxy-D-ribos-5-yl)-L-homocysteine homocysteine-lyase (EC 4.4.1.21), no gene assigned.
Subsystem: S-adenosyl-L-methionine cycle I

- H2O + GM2 → N-Acetyl-D-chondrosamine + GM3 in the cytosol. N-Acetyl-D-galactosaminyl-(N-acetylneuraminyl)-D-galactosyl-D- (EC 3.2.1.52), no gene assigned.
Subsystem: Glycosphingolipid biosynthesis - ganglio series

- 2 ATP + NH3 + H2CO3 → 2 ADP + Phosphate + H+ + Carbamoylphosphate in the cytosol. rxn07456 (EC 6.3.5.5), no gene assigned.
Subsystem: UREA CYCLE

- H2O + Ala-Ala ⇌ 2 D-Alanine in the cytosol. D-Ala-D-Ala dipeptidase (EC 3.4.13.22, 3.4.17.14), no gene assigned.
Subsystem: vancomycin resistance I

- H2O + Bromoxynil → 3,5-Dibromo-4-hydroxybenzamide in the cytosol. 3,5-dibromo-4-hydroxybenzamide hydro-lyase (nitrile-forming) (EC 4.2.1.84), no gene assigned.
Subsystem: Fluorobenzoate degradation

- H2O + (2E)-5-Methylhexa-2,4-dienoyl-CoA → 3-Hydroxy-5-methylhex-4-enoyl-CoA in the cytosol. 3-hydroxy-5-methylhex-4-enoyl-CoA hydro-lyase (EC 4.2.1.17), no gene assigned.
- NADH + H+ + 5-Methyl-3-oxo-4-hexenoyl-CoA → NAD + 3-Hydroxy-5-methylhex-4-enoyl-CoA in the cytosol. 3-hydroxy-5-methylhex-4-enoyl-CoA:NAD+ oxidoreductase (EC 1.1.1.35), no gene assigned.
Subsystem: Geraniol degradation

- UDP-N-acetylglucosamine + Undecaprenylphosphate ⇌ UMP + Undecaprenyl diphospho N-acetyl-glucosamine in the cytosol. UDP-N-acetylglucosamine:undecaprenylphosphate N-acetylglucosamine -1-phosphate transferase (EC 2.7.8.33), no gene assigned.
Subsystem: enterobacterial common antigen biosynthesis

- NAD + CoA + 2-Oxoglutarate → NADH + CO2 + Succinyl-CoA in the cytosol. 2-Oxogluterate dehydrogenase (EC 1.2.4.2, 1.8.1.4, 2.3.1.61), no gene assigned.
Subsystem: superpathway of cytosolic glycolysis (plants), pyruvate dehydrogenase and TCA cycle

- H2O + Palmitoyl-ACP → H+ + Palmitate + ACP in the cytosol. fatty-acyl-ACP hydrolase (EC 3.1.2.14), no gene assigned.
Subsystem: superpathway of fatty acid biosynthesis II (plant)

- NAD + CoA + Propanal → NADH + H+ + Propionyl-CoA in the cytosol. methylmalonate-semialdehyde dehydrogenase (propanol) (EC 1.2.1.27), no gene assigned.
Subsystem: Xylene degradation

- Glycerol-3-phosphate + strcoa → CoA + 1-octadecanoyl-sn-glycerol 3-phosphate in the cytosol. stearoyl-glycerol-3-phosphate O-acyltransferase (EC 2.3.1.15), no gene assigned.
Subsystem: superpathway of phospholipid biosynthesis I (bacteria)

- H2O + Luteolin 7-O-[beta-D-glucuronosyl-(1->2)-beta-D-glucuronide]-4'-O-beta-D- glucuronide → Glucuronate + Luteolin 7-O-beta-D-diglucuronide in the cytosol. beta-D-glucuronoside glucuronosohydrolase (EC 3.2.1.31), no gene assigned.
Subsystem: Flavone and flavonol biosynthesis

- NADPH + H+ + Retinal → NADP + Retinol in the cytosol. retinol: NADP+ oxidoreductase (EC 1.1.1.-, 1.1.1.300), no gene assigned.
Subsystem: Retinol metabolism

- H2O + O2 + S-Sulfanylglutathione → GSH + Sulfite in the cytosol. S-sulfanylglutathione:oxygen oxidoreductase (EC 1.13.11.18), no gene assigned.
Subsystem: sulfide oxidation III (persulfide dioxygenase)

- NADP + L-Sorbosonate ⇌ NADPH + H+ + 2,5-diketo-D-gluconate in the cytosol. 2-dehydro-L-idonate:NADP+ 5-oxidoreductase (EC 1.1.1.274), no gene assigned.
Subsystem: ketogluconate metabolism

- NADPH + H+ + dTDP-3,4-dioxo-2,6-dideoxy-D-glucose ⇌ NADP + dTDP-4-oxo-2,6-dideoxy-D-glucose in the cytosol. dTDP-4-oxo-2,6-dideoxy-D-glucose:NADP+ 3-oxidoreductase (EC 1.1.1.-), no gene assigned.
Subsystem: Polyketide sugar unit biosynthesis

- ADP [cytosol] + Phosphate [cytosol] + 4 H+ [extracellularC] → H2O [cytosol] + ATP [cytosol] + 3 H+ [cytosol]. ATP synthase (four protons for one ATP) (periplasm) (EC 3.6.3.14, 7.1.2.2), no gene assigned.
Subsystem: ATP biosynthesis

- ADP + Phosphate + Isovaleryl-CoA → ATP + CoA + Isovaleric acid in the cytosol. 4-Methyl-2-oxopentanoate:NAD+ oxidoreductase (EC 1.2.1.25), no gene assigned.
Subsystem: L-leucine degradation I